A KEGG organism pathway
Organism: Shewanella benthica (Prokaryotes > Bacteria > other Gammaproteobacteria > Shewanella)
The steps and any description are KEGG's general ones. This genome's genes are matched to them by orthology.

[Reactions]
- Cyclohexane-1-carboxylate => trans-4-Hydroxycyclohexanecarboxylate. Cyclohexane-1-carboxylate + 2 Reduced ferredoxin + Oxygen + 2 H+ <=> trans-4-Hydroxycyclohexanecarboxylate + 2 Oxidized ferredoxin + H2O (R13327, EC 1.14.15.40). Catalysed by ferredoxin, 2Fe-2S: fdx (SHEWBE_3400).
- 3-Oxoadipyl-CoA => Succinyl-CoA + Acetyl-CoA. Succinyl-CoA + Acetyl-CoA <=> CoA + 3-Oxoadipyl-CoA (R00829, EC 2.3.1.16). Catalysed by acetyl-CoA acyltransferase: yfcY (SHEWBE_2208), fadA (SHEWBE_0596).
- 3-Hydroxypimeloyl-CoA => 3-Oxopimeloyl-CoA. 3-Hydroxypimeloyl-CoA + NAD+ <=> 3-Oxopimeloyl-CoA + NADH + H+ (R05305, EC 1.1.1.35). Catalysed by 3-hydroxyacyl-CoA dehydrogenase / enoyl-CoA hydratase / 3-hydroxybutyryl-CoA epimerase: yfcX (SHEWBE_2209); 3-hydroxyacyl-CoA dehydrogenase / enoyl-CoA hydratase / 3-hydroxybutyryl-CoA epimerase / enoyl-CoA isomerase: fadB (SHEWBE_0597).
- 3-Oxopimeloyl-CoA => Glutaryl-CoA. 3-Oxopimeloyl-CoA + CoA <=> Glutaryl-CoA + Acetyl-CoA (R05586, EC 2.3.1.16). Catalysed by acetyl-CoA acyltransferase: yfcY, fadA.
- Glutaryl-CoA => Crotonoyl-CoA. Glutaryl-CoA + Electron-transferring flavoprotein <=> Crotonoyl-CoA + Reduced electron-transferring flavoprotein + CO2 (R02488, EC 1.3.8.6). Catalysed by glutaryl-CoA dehydrogenase: gcdH (SHEWBE_4197).
- Crotonoyl-CoA => (S)-3-Hydroxybutanoyl-CoA. (S)-3-Hydroxybutanoyl-CoA <=> Crotonoyl-CoA + H2O (R03026, EC 4.2.1.17). Catalysed by 3-hydroxyacyl-CoA dehydrogenase / enoyl-CoA hydratase / 3-hydroxybutyryl-CoA epimerase: yfcX; 3-hydroxyacyl-CoA dehydrogenase / enoyl-CoA hydratase / 3-hydroxybutyryl-CoA epimerase / enoyl-CoA isomerase: fadB.
- Acetoacetyl-CoA => Acetyl-CoA. 2 Acetyl-CoA <=> CoA + Acetoacetyl-CoA (R00238, EC 2.3.1.16, 2.3.1.9). Catalysed by acetyl-CoA C-acetyltransferase: atoB (SHEWBE_2028); acetyl-CoA acyltransferase: yfcY, fadA.
- Glutaconyl-1-CoA => Crotonoyl-CoA. Glutaconyl-1-CoA <=> Crotonoyl-CoA + CO2 (R03028, EC 1.3.8.6, 7.2.4.5). Catalysed by carboxybiotin decarboxylase: oadB (SHEWBE_3815).

The pathway described above: Benzoate degradation - Shewanella benthica
KEGG pathway sbk00362
Class: Metabolism > Xenobiotics biodegradation and metabolism
